Organism: Pisum sativum
Source: MapMan bin assignment (PLAZA 5.0)

Hexose transporter (4):
Psat1g080960, Psat3g097440, Psat5g106920, Psat7g250000

Hexose transporter (2):
Psat0s5800g0080, Psat7g211000

Inositol transporter (5):
Psat0s3434g0080 Psat1g174680 Psat6g242960 Psat6g142800 Psat7g081600

Monosaccharide transporter (5):
Psat2g147760, Psat5g000440, Psat4g105920, Psat5g008640, Psat2g147720

Monosaccharide transporter (8):
Psat3g065840, Psat3g066800, Psat4g093920, Psat5g026400, Psat1g186400, Psat2g047440, Psat3g065880, Psat3g009560

Monosaccharide transporter (25):
Psat5g228800 Psat1g046800 Psat7g015640 Psat1g022680 Psat4g038800 Psat5g235400 Psat5g139200 Psat4g226520 Psat5g139240 Psat7g232800 Psat5g235440 Psat5g228840 Psat4g033960 Psat5g138440 Psat0s2474g0160 Psat0s2474g0240 Psat0s3700g0040 Psat2g102840 Psat7g108280 Psat6g208600 Psat3g161240 Psat0s2474g0320 Psat6g208280 Psat0s2474g0280 Psat5g137720

Polyol/monosaccharide transporter (10):
Psat1g042840, Psat2g160800, Psat4g093320, Psat4g093400, Psat5g007840, Psat7g139600, Psat7g139720, Psat7g139760, Psat7g166480, Psat7g184760

MapMan bin: Solute transport > carrier-mediated transport > MFS superfamily > SP family
Identifier: 24.2.2.1
Parent bin: Solute transport > carrier-mediated transport > MFS superfamily
Child terms with annotated genes: Solute transport > carrier-mediated transport > MFS superfamily > SP family > hexose transporter (SGB/GlcT) (4); Solute transport > carrier-mediated transport > MFS superfamily > SP family > hexose transporter (VGT) (2); Solute transport > carrier-mediated transport > MFS superfamily > SP family > inositol transporter (INT) (5); Solute transport > carrier-mediated transport > MFS superfamily > SP family > monosaccharide transporter (AZT) (5); Solute transport > carrier-mediated transport > MFS superfamily > SP family > monosaccharide transporter (ERD6) (8); Solute transport > carrier-mediated transport > MFS superfamily > SP family > monosaccharide transporter (STP) (25); Solute transport > carrier-mediated transport > MFS superfamily > SP family > polyol/monosaccharide transporter (PLT) (10)
